ubiquinol-9 biosynthesis (eukaryotic)

Organism: Zea mays CML247
Source: MaizeGDB_E2P2_CML247 E2P2 pathway table (computationally predicted pathway/genome database)

Identifier: PWY-5871
Synonyms: Q9 biosynthesis; ubiquinone-9 biosynthesis (eukaryotic)
Pathway class: Ubiquinol Biosynthesis
Evidence in the reference record: experimental
References: PMID 4338233, 4378394, 15784989, 12437513

Summary (from the reference record of this pathway):
General Information: In plants, the major prenylquinones are plastoquinone and ubiquinone. Although both prenylquinones share the structural feature of the trans-polyprenyl tail attached to a benzoquinone skeleton, their subcellular localization and biochemical roles are distinct. Ubiquinone exists in the inner membrane of the mitochondrion, and transfers electrons from the NADH dehydrogenase complex to the cytochrome b-c1 complex in the respiratory chain reaction (see aerobic respiration I (cytochrome c)). In addition to their function in electron transfer, both plasto- and ubiquinone, in reduced form, are involved in antioxidant activity [PMID 2352956, 7503545]. Although ubiquinone-9 is known to be synthesized in Arabidopsis very little is known concerning the different biosynthetic steps involved. The pathway presented here is based on a eukaryotic ubiquinone-9 biosynthesis pathway that has been studied in other organisms. General Background Ubiquinone (also known as coenzyme Q) is an isoprenoid quinone that functions as an electron carrier in membranes. In eukaryotes ubiquinone is found mostly within the inner mitochondrial membrane, where it functions in respiratory electron transport, transferring two electrons from either complex I (NADH dehydrogenase) or complex II (succinate-ubiquinone reductase) to complex III (bc1 complex). The quinone nucleus of ubiquinone is derived directly from 4-hydroxybenzoate, while the isoprenoid subunits of the polyisoprenoid tail are synthesized via the methylerythritol phosphate pathway I, which feeds isoprene units into the Polyprenyl Biosynthesis pathways. The number of isoprenoid subunits in the ubiquinone side chain vary in different species. For example, Saccharomyces cerevisiae S288c has 6 such subunits, Escherichia coli K12 has 8, rat and mouse have 9, and Homo sapiens has 10. The ubiquinones are often named according to the number of carbons in the side chain (e.g. ubi-30) or the number of isoprenoid subunits (e.g. Q-10). Following addition of the polyprenyl tail, the product (4-hydroxy-3-polyprenylbenzoate), is processed in three steps, namely decarboxylation, oxidation, and methylation. The prokaryotic and eukaryotic pathways differ in the order of these steps: in eukaryotes the compound is oxidized and methylated prior to decarboxylation; in prokaryotes the compound is first decarboxylated, followed by oxidation and methylation. The ubiquinone biosynthesis pathway has been elucidated primarily by the use of mutant strains that accumulate pathway intermediates; some of the enzymes in this pathway have not been biochemically characterized. About This Pathway ubiquinone-9 (Q-9) has been reported in different types of eukaryotic organisms. It is the only quinone found in many animals, including the common mammals mouse (Mus musculus) and rat (Rattus norvegicus), the fish Sander vitreus (walleye), the worm Caenorhabditis elegans [PMID 17482885], and certain insects, such as the house fly (Musca domestica) and the cabbage white butterfly Pieris rapae [PMID 13673033]. Q-9 is also synthesized by several fungal species. It has been found in the Basidiomycota species Puccinia coronata avenae f. sp. avenae, Pucciniastrum boehmeriae and Melampsora epitea, and the Ascomycota species Cyberlindnera jadinii [PMID 13673033] and Yarrowia lipolytica [PMID 3983092]. A recent study of the distribution of quinones in fungi belonging to the Eurotiales, Onygenales, and related genera, found that organisms belonging to the genus Thermoascus and Ascosphaera, as well as members of the Arthrodermataceae family, contain Q-9 [PMID 10768477]. In addition, Q-9 is found in plants, including Arabidopsis thaliana [PMID 12437513, 15784989] and in algae, including at least green algae (Cladophora) and brown algae [PMID 13673033]. For discussion of prokaryotic ubiquinone-9 biosynthesis, see the corresponding ubiquinone-9 biosynthesis (prokaryotic) pathway in MetaCyc.

Reaction steps:
1. all-trans-nonaprenyl diphosphate + 4-hydroxybenzoate => 3-nonaprenyl-4-hydroxybenzoate + diphosphate (EC 2.5.1.39; 2.5.1.39-RXN)
   enzyme: 4-hydroxybenzoate polyprenyltransferase, encoded by Zm00023ab196080
2. 3-nonaprenyl-4-hydroxybenzoate + dioxygen + NADPH + H+ => 3,4-dihydroxy-5-all-trans-nonaprenylbenzoate + H2O + NADP+ (EC 1.14.13; RXN-9278)
   no enzyme is linked to this step in the database
3. S-adenosyl-L-methionine + 3,4-dihydroxy-5-all-trans-nonaprenylbenzoate => H+ + 3-methoxy-4-hydroxy-5-all-trans-nonaprenylbenzoate + S-adenosyl-L-homocysteine (EC 2.1.1.114; RXN-9281)
   enzyme: polyprenyldihydroxybenzoate methyltransferase, encoded by Zm00023ab358410, Zm00023ab358440, Zm00023ab358450, Zm00023ab358460, Zm00023ab358480, Zm00023ab358510, Zm00023ab358530, Zm00023ab358540, Zm00023ab358690, Zm00023ab387810
4. H+ + 3-methoxy-4-hydroxy-5-all-trans-nonaprenylbenzoate => 2-methoxy-6-(all-trans-nonaprenyl)phenol + CO2 (EC 4.1.1; RXN-9284)
   no enzyme is linked to this step in the database
5. 2-methoxy-6-(all-trans-nonaprenyl)phenol + dioxygen + a reduced two electron carrier => 2-methoxy-6-all trans-nonaprenyl-1,4-benzoquinol + H2O + an oxidized electron carrier (EC 1.14.18; RXN-9241)
   no enzyme is linked to this step in the database
6. S-adenosyl-L-methionine + 2-methoxy-6-all trans-nonaprenyl-1,4-benzoquinol => H+ + 6-methoxy-3-methyl-2-all-trans-nonaprenyl-1,4-benzoquinol + S-adenosyl-L-homocysteine (EC 2.1.1.201; RXN-9242)
   enzyme: 2-methoxy-6-polyprenyl-1,4-benzoquinol methylase, encoded by Zm00023ab048220, Zm00023ab203770, Zm00023ab328400, Zm00023ab373040, Zm00023ab409110, Zm00023ab414590
7. 6-methoxy-3-methyl-2-all-trans-nonaprenyl-1,4-benzoquinol + dioxygen + a reduced two electron carrier => 3-demethylubiquinol-9 + H2O + an oxidized electron carrier (EC 1.14.99; RXN-9243)
   no enzyme is linked to this step in the database
8. S-adenosyl-L-methionine + 3-demethylubiquinol-9 => H+ + ubiquinol-9 + S-adenosyl-L-homocysteine (EC 2.1.1.64; 2.1.1.64-RXN)
   enzyme: 3-demethylubiquinol 3-O-methyltransferase, encoded by Zm00023ab358410, Zm00023ab358440, Zm00023ab358450, Zm00023ab358460, Zm00023ab358480, Zm00023ab358510, Zm00023ab358530, Zm00023ab358540, Zm00023ab358690, Zm00023ab387810

Genes (17): Zm00023ab196080, Zm00023ab358410, Zm00023ab358440, Zm00023ab358450, Zm00023ab358460, Zm00023ab358480, Zm00023ab358510, Zm00023ab358530, Zm00023ab358540, Zm00023ab358690, Zm00023ab387810, Zm00023ab048220, Zm00023ab203770, Zm00023ab328400, Zm00023ab373040, Zm00023ab409110, Zm00023ab414590
